Flavobacterium_sp__S1_bc01__testmultiplegenomes_RAST_fbamodel_SEED_model (TheMEMOLab/SalmonMicrobialGenomeAtlas_SMGA): Pantothenate and CoA biosynthesis
Organism: Flavobacterium sp. S1
14 reactions and 9 genes.
The model file names no subsystems; reactions are grouped by the subsystem or pathway that their identifiers have in BiGG, VMH, KEGG or MetaCyc, so a group may be only a fragment of its pathway.

1. ATP:pantothenate 4'-phosphotransferase, EC 2.7.1.33
   ATP + PAN => ADP + H+ + 4-phosphopantothenate  (cytosol_0)
   Genes: Flavobacterium_sp._S1_bc01__testmultiplegenomes.RAST.CDS.1078

2. 4 Phosphopantothenate L cysteine ligase, EC 6.3.2.5
   CTP + L-Cysteine + 4-phosphopantothenate => PPi + CMP + 2 H+ + (R)-4'-Phosphopantothenoyl-L-cysteine  (cytosol_0)
   Genes: Flavobacterium_sp._S1_bc01__testmultiplegenomes.RAST.CDS.2763

3. N-[(R)-4'-Phosphopantothenoyl]-L-cysteine carboxy-lyase, EC 4.1.1.36
   H+ + (R)-4'-Phosphopantothenoyl-L-cysteine => CO2 + Phosphopantetheine  (cytosol_0)
   Genes: Flavobacterium_sp._S1_bc01__testmultiplegenomes.RAST.CDS.2763

4. ATP:pantetheine-4'-phosphate adenylyltransferase, EC 2.7.7.3
   ATP + Phosphopantetheine => PPi + Dephospho-CoA  (cytosol_0)
   Genes: Flavobacterium_sp._S1_bc01__testmultiplegenomes.RAST.CDS.29

5. ATP:dephospho-CoA 3'-phosphotransferase, EC 2.7.1.24
   ATP + Dephospho-CoA => ADP + CoA + H+  (cytosol_0)
   Genes: Flavobacterium_sp._S1_bc01__testmultiplegenomes.RAST.CDS.2770

6. 4 Phosphopantothenate L cysteine ligase, EC 6.3.2.5, 6.3.2.51
   ATP + L-Cysteine + 4-phosphopantothenate => PPi + AMP + 2 H+ + (R)-4'-Phosphopantothenoyl-L-cysteine  (cytosol_0)
   Genes: Flavobacterium_sp._S1_bc01__testmultiplegenomes.RAST.CDS.2763

7. ATP:pantothenate 4'-phosphotransferase, EC 2.7.1.33
   ATP + N-Pantothenoylcysteine => ADP + H+ + (R)-4'-Phosphopantothenoyl-L-cysteine  (cytosol_0)
   Genes: Flavobacterium_sp._S1_bc01__testmultiplegenomes.RAST.CDS.1078

8. Pantoate NADP plus 2 oxidoreductase, EC 1.1.1.169
   NADP + Pantoate <=> NADPH + H+ + 2-Dehydropantoate  (cytosol_0)
   Genes: Flavobacterium_sp._S1_bc01__testmultiplegenomes.RAST.CDS.3346

9. 5 10 Methylenetetrahydrofolate 3 methyl 2 oxobutanoate hydroxymethyltransferase, EC 2.1.2.11
   H2O + 3-Methyl-2-oxobutanoate + 5-10-Methylenetetrahydrofolate <=> Tetrahydrofolate + 2-Dehydropantoate  (cytosol_0)
   Genes: Flavobacterium_sp._S1_bc01__testmultiplegenomes.RAST.CDS.2978

10. ATP:pantothenate 4'-phosphotransferase, EC 2.7.1.33, 2.7.1.34
   ATP + Pantetheine => ADP + H+ + Phosphopantetheine  (cytosol_0)
   Genes: Flavobacterium_sp._S1_bc01__testmultiplegenomes.RAST.CDS.1078

11. 2,3-Dihydroxy-3-methylbutanoate:NADP+ oxidoreductase (isomerizing), EC 1.1.1.86
   NADPH + H+ + ALCTT <=> NADP + 2,3-Dihydroxy-isovalerate  (cytosol_0)
   Genes: Flavobacterium_sp._S1_bc01__testmultiplegenomes.RAST.CDS.3353

12. 2,3-Dihydroxy-3-methylbutanoate hydro-lyase, EC 4.2.1.9
   2,3-Dihydroxy-isovalerate => H2O + 3-Methyl-2-oxobutanoate  (cytosol_0)
   Genes: Flavobacterium_sp._S1_bc01__testmultiplegenomes.RAST.CDS.3350

13. [Acyl-carrier-protein] 4'-pantetheine-phosphohydrolase, EC 3.1.4.14
   H2O + ACP => 2 H+ + Phosphopantetheine + apo-ACP  (cytosol_0)
   Genes: Flavobacterium_sp._S1_bc01__testmultiplegenomes.RAST.CDS.3251

14. CoA:apo-[acyl-carrier-protein] pantetheinephosphotransferase, EC 2.7.8.-, 2.7.8.7
   CoA + apo-ACP => ACP + Adenosine 3-5-bisphosphate  (cytosol_0)
   Genes: unknown gene

Genes: Flavobacterium_sp._S1_bc01__testmultiplegenomes.RAST.CDS.2763, Flavobacterium_sp._S1_bc01__testmultiplegenomes.RAST.CDS.3350, Flavobacterium_sp._S1_bc01__testmultiplegenomes.RAST.CDS.2770, Flavobacterium_sp._S1_bc01__testmultiplegenomes.RAST.CDS.29, Flavobacterium_sp._S1_bc01__testmultiplegenomes.RAST.CDS.3251, Flavobacterium_sp._S1_bc01__testmultiplegenomes.RAST.CDS.1078, Flavobacterium_sp._S1_bc01__testmultiplegenomes.RAST.CDS.3346, Flavobacterium_sp._S1_bc01__testmultiplegenomes.RAST.CDS.2978, Flavobacterium_sp._S1_bc01__testmultiplegenomes.RAST.CDS.3353